Organism: Phyllostachys edulis
Source: MapMan bin assignment (PLAZA 5.0)

Genes assigned to this bin (1):
- PH02Gene41806

MapMan bin: RNA processing > organelle machinery > RNA modification > C-to-U RNA editing > PPR-type RNA editing factor activities > RNA editing factor (MEF12)
Identifier: 16.11.3.3.4.10
Parent bin: RNA processing > organelle machinery > RNA modification > C-to-U RNA editing > PPR-type RNA editing factor activities
